Isopentenyl diphosphate biosynthesis via DXP pathway in Albibacterium bauzanense

Class: Isoprenoid biosynthesis. Proteins placed by automatic annotation (unreviewed entries).

Sub-pathway: isopentenyl diphosphate from 1-deoxy-D-xylulose 5-phosphate
Step 1 of 6: 1-deoxy-D-xylulose-5-phosphate reductoisomerase (EC 1.1.1.267). Genes: dxr (C8N28_0852, A0A4R1M2U7)
  2-C-methyl-D-erythritol 4-phosphate + NADP(+) = 1-deoxy-D-xylulose 5-phosphate + NADPH + H(+) [RHEA:13717]
Step 2 of 6: 2-C-methyl-D-erythritol 4-phosphate cytidylyltransferase (EC 2.7.7.60). Genes: ispD (C8N28_0100, A0A4R1LZ00)
  2-C-methyl-D-erythritol 4-phosphate + CTP + H(+) = 4-CDP-2-C-methyl-D-erythritol + diphosphate [RHEA:13429]
Step 3 of 6: 4-(cytidine 5'-diphospho)-2-C-methyl-D-erythritol kinase (EC 2.7.1.148). Genes: ispE (C8N28_0672, A0A4R1M0F1)
  4-CDP-2-C-methyl-D-erythritol + ATP = 4-CDP-2-C-methyl-D-erythritol 2-phosphate + ADP + H(+) [RHEA:18437]
Step 4 of 6: 2-C-methyl-D-erythritol 2,4-cyclodiphosphate synthase (EC 4.6.1.12). Genes: ispF (C8N28_1814, A0A4R1LXJ7)
  4-CDP-2-C-methyl-D-erythritol 2-phosphate = 2-C-methyl-D-erythritol 2,4-cyclic diphosphate + CMP [RHEA:23864]
Step 5 of 6: (E)-4-hydroxy-3-methylbut-2-enyl-diphosphate synthase (flavodoxin) (EC 1.17.7.3); (E)-4-hydroxy-3-methylbut-2-enyl-diphosphate synthase (ferredoxin) (EC 1.17.7.1). Genes: ispG (C8N28_1996, A0A4R1LW89)
  (2E)-4-hydroxy-3-methylbut-2-enyl diphosphate + oxidized [flavodoxin] + H2O + 2 H(+) = 2-C-methyl-D-erythritol 2,4-cyclic diphosphate + reduced [flavodoxin] [RHEA:43604]
  (2E)-4-hydroxy-3-methylbut-2-enyl diphosphate + 2 oxidized [2Fe-2S]-[ferredoxin] + H2O = 2-C-methyl-D-erythritol 2,4-cyclic diphosphate + 2 reduced [2Fe-2S]-[ferredoxin] + H(+) [RHEA:26119]
